Pathway: Dioxin degradation - Burkholderia savannae
KEGG pathway bsav00621
Organism: Burkholderia savannae (Prokaryotes > Bacteria > Betaproteobacteria > Burkholderia)
Projected from a reference pathway through KEGG orthologs, so not all of it need apply to this organism.
Class: Metabolism > Xenobiotics biodegradation and metabolism

Dioxins and dioxin-like compounds, including PCDDs, PCDFs and PCBs, are persistent organic pollutants (POPs) that are resistant to environmental degradation. However, POPs can be degraded by certain microorganisms with acquisition of a novel set of enzymes, such as biphenyl degradation by Paraburkholderia xenovorans LB400 involving four novel enzymes encoded in operon-like structures. DDT, another POP, and carbazol are also known to be degraded in similar pathways.

## Reactions
  4-Hydroxy-2-oxopentanoate => Pyruvate + Acetaldehyde. Acetaldehyde + Pyruvate <=> 4-Hydroxy-2-oxopentanoate (R00750, EC 4.1.3.39). Catalysed by 4-hydroxy 2-oxovalerate aldolase: WS86_28135.
  Acetaldehyde => Acetyl-CoA. Acetaldehyde + CoA + NAD+ <=> Acetyl-CoA + NADH + H+ (R00228, EC 1.2.1.10). Catalysed by acetaldehyde dehydrogenase: WS86_28140.
  2-Hydroxymuconate <=> gamma-Oxalocrotonate (R03966, EC 5.3.2.6). Catalysed by 4-oxalocrotonate tautomerase: WS86_20220, WS86_28055.
